2-deoxy-D-ribose 1-phosphate degradation in Lachnoanaerobaculum saburreum

Class: Carbohydrate degradation. Proteins placed by automatic annotation (unreviewed entries).

Sub-pathway: D-glyceraldehyde 3-phosphate and acetaldehyde from 2-deoxy-alpha-D-ribose 1-phosphate
Step 2 of 2: deoxyribose-phosphate aldolase (EC 4.1.2.4). Genes: deoC (HMPREF1866_01883, A0A133ZLS0)
  2-deoxy-D-ribose 5-phosphate = D-glyceraldehyde 3-phosphate + acetaldehyde [RHEA:12821]
